Polyamine metabolism > putrescine
Cyanidioschyzon merolae, MapMan bin assignment (Mercator4 X4, Ensembl Plants 39)

Identifier: 8.1
Parent bin: Polyamine metabolism
Child terms with annotated genes: Polyamine metabolism > putrescine > synthesis (3)

Polyamine metabolism > putrescine > synthesis (3):
CYME_CMA052C, CYME_CML290C, CYME_CMN155C
